Ether lipid biosynthesis in Indicator maculatus

Class: Glycerolipid metabolism. Proteins placed by automatic annotation (unreviewed entries).

Member: alkylglycerone-phosphate synthase (EC 2.5.1.26). Genes: Agps_0 (INDMAC_R10828, A0A7L1GUX8), Agps_1 (INDMAC_R10830, A0A7L1GV97), Agps_2 (INDMAC_R10831, A0A7L1GWR3)
  a long chain fatty alcohol + a 1-acylglycerone 3-phosphate = a 1-O-alkylglycerone 3-phosphate + a long-chain fatty acid + H(+) [RHEA:36171]
